TCA cycle nutrient use and invasiveness of ovarian cancer
Pan troglodytes pathway, WikiPathways WP2868
This pathway was inferred from Homo sapiens pathway WP2868.gpml (WP2868_r137132) with a 100.0% conversion rate.
Classified as: reproductive system disease; altered citric acid cycle pathway; cancer pathway; ovarian cancer; cancer

Schematic showing the shift in nutrient utilization in TCA cycle with increasing degree of invasiveness. Low-invasive ovarian cancer (OVCA) cells are glucose dependent for their TCA cycle pool. With increasing invasiveness in cancer cells, dominant nutrient which feeds the TCA cycle shifts from glucose to Gln. In high-invasive OVCA cells, Gln dominates the TCA cycle. In low-invasive OVCA cells, glucose activates Jak1, which activates STAT3 by tyrosine phosphorylation, thereby regulating glycolysis in cancer cells. In highinvasive OVCA cells, besides glucose's role in activating STAT3 tyrosine phosphorylation, glutamine activates JAK1 through TCA cycle to further activate STAT3 by tyrosine phosphorylation and thus regulate glycolysis. Further, Gln activates Erk1/2, which subsequently activates STAT3 by serine phosphorylation selectively in high-invasive OVCA cells. The serine phosphorylation of STAT3 enhances oxidative phosphorylation in mitochondria by interaction with mitochondrial complexes I and II, thereby increasing TCA cycle activity in high-invasive OVCA cells. Protein phosphorylation sites were added based on information from PhosphoSitePlus (R), www.phosphosite.org.

Proteins on this pathway have targeted assays available via the CPTAC Assay Portal.

How the pathway is wired:
- Low-invasive ovarian cancer -> High-invasive ovarian cancer
- Glucose -> EGFR
- EGFR -> JAK1
- JAK1 -> STAT3 {P at Tyr705}
- D-Glutamine -> (MAPK3, MAPK1)
- D-Glutamine -> [TCA cycle] [mitochondria]
- (MAPK3, MAPK1) -> STAT3 {P at Ser727}
- STAT3 {P at Ser727} -> [TCA cycle] [mitochondria]
- [TCA cycle] [mitochondria] -> STAT3 {P at Tyr705}
- STAT3 {P at Tyr705} -> Glucose
- Glucose -> Pyruvate
- Pyruvate -> Lactate (promoted by STAT3 {P at Tyr705})

Members (5): STAT3, MAPK3, JAK1, MAPK1, EGFR

Compounds: Lactate, D-Glutamine, Pyruvate, Glucose

Linked pathways: TCA cycle
Diagram labels: Legend; Cancer stage; Complex I NADH-ubiquinone; Complex II Succinate-ubiquinone; Mitochondria
Literature for components:
- STAT3 {P at Tyr705}: PMID 24799285
- STAT3 {P at Ser727}: PMID 24799285
References:
- Hornbeck PV et al. (2015) PhosphoSitePlus, 2014: mutations, PTMs and recalibrations. Nucleic Acids Res. PMID 25514926
- Yang L et al. (2014) Metabolic shifts toward glutamine regulate tumor growth, invasion and bioenergetics in ovarian cancer. Mol Syst Biol. PMID 24799285